# Cell cycle organisation > mitosis and meiosis > chromatin condensation > condensin I complex > component CAP-D2A

Organism: Magnolia biondii
Source: MapMan bin assignment (PLAZA 5.0)

Genes assigned to this bin (7):
MBI08_g40283_MAGBIO, MBI05_g39343_MAGBIO, MBI05_g18177_MAGBIO, MBI08_g39158_MAGBIO, MBI13_g01621_MAGBIO, MBI11_g15185_MAGBIO, MBI08_g38609_MAGBIO

Identifier: 13.3.1.2.1
Parent bin: Cell cycle organisation > mitosis and meiosis > chromatin condensation > condensin I complex
